Organism: Sphingobium herbicidovorans NBRC 16415. Proteins placed by automatic annotation (unreviewed entries).

Member: glycerol-3-phosphate dehydrogenase [NAD(P)(+)] (EC 1.1.1.94); glycerol-3-phosphate dehydrogenase (NAD(+)) (EC 1.1.1.8). Genes: gpsA (BV98_003648, A0A086P4Z5)
  sn-glycerol 3-phosphate + NAD(+) = dihydroxyacetone phosphate + NADH + H(+) [RHEA:11092]
  sn-glycerol 3-phosphate + NADP(+) = dihydroxyacetone phosphate + NADPH + H(+) [RHEA:11096]

Pathway: glycerophospholipid metabolism (membrane lipid metabolism) in Sphingobium herbicidovorans NBRC 16415.
